Fatty acid biosynthesis in Companilactobacillus tucceti DSM 20183

Class: Lipid metabolism. Proteins placed by automatic annotation (unreviewed entries).

Other members. Genes: acpP (FC72_GL000102, A0A0R1JC45)
